MapMan bin: RNA processing > organelle machinery > pre-mRNA splicing > plastidial RNA splicing > splicing factor (CFM2)
Species: Lactuca sativa
Database: MapMan bin assignment (PLAZA 5.0)
Identifier: 16.11.4.1.2
Parent bin: RNA processing > organelle machinery > pre-mRNA splicing > plastidial RNA splicing

Genes assigned to this bin (1):
- Lsat_1_v5_gn_0_16540
